Protein biosynthesis > organelle machinery > translation elongation > elongation factor (EF-P)
Hordeum vulgare, MapMan bin assignment (PLAZA 5.0)

Identifier: 17.7.4.4
Parent bin: Protein biosynthesis > organelle machinery > translation elongation

Genes assigned to this bin (2):
- Horvu_MOREX_4H01G153200
- Horvu_MOREX_5H01G645700
